CTP biosynthesis via de novo pathway in Noviluteimonas gilva

Class: Pyrimidine metabolism. Proteins placed by automatic annotation (unreviewed entries).

Sub-pathway: UDP from UMP (UMPK route)
Step 1 of 1: UMP kinase (EC 2.7.4.22). Genes: pyrH (GN331_13955, A0A7C9LYN4)
  UMP + ATP = UDP + ADP [RHEA:24400]

Sub-pathway: CTP from UDP
Step 2 of 2: CTP synthase (glutamine hydrolyzing) (EC 6.3.4.2). Genes: pyrG (GN331_07640, A0A7C9LGL5)
  UTP + L-glutamine + ATP + H2O = CTP + L-glutamate + ADP + phosphate + 2 H(+) [RHEA:26426]
  UTP + NH4(+) + ATP = CTP + ADP + phosphate + 2 H(+) [RHEA:16597]
  L-glutamine + H2O = L-glutamate + NH4(+) [RHEA:15889]
